Organism: Flagellimonas allohymeniacidonis. Proteins placed by automatic annotation (unreviewed entries).

Member: lipid IVA 3-deoxy-D-manno-octulosonic acid transferase (EC 2.4.99.12). Genes: EW142_10440 (A0A4Q8Q9Z4)
  lipid IVA (E. coli) + CMP-3-deoxy-beta-D-manno-octulosonate = alpha-Kdo-(2->6)-lipid IVA (E. coli) + CMP + H(+) [RHEA:28066]

Pathway: LPS core biosynthesis (bacterial outer membrane biogenesis) in Flagellimonas allohymeniacidonis.
